# Fatty acid biosynthesis - Nitrosarchaeum sp. AC2
KEGG pathway nic00061
Organism: Nitrosarchaeum sp. AC2 (Prokaryotes > Archaea > Nitrososphaerota > Nitrosarchaeum)
Genes are placed on KEGG's reference pathway by orthology. The organism may not use every step.
Class: Metabolism > Lipid metabolism

Reactions:
- Acetoacetyl-[acp] <=> (3R)-3-Hydroxybutanoyl-[acyl-carrier protein]. (3R)-3-Hydroxybutanoyl-[acyl-carrier protein] + NADP+ <=> Acetoacetyl-[acp] + NADPH + H+ (R04533, EC 1.1.1.100). Catalysed by 3-oxoacyl-[acyl-carrier protein] reductase: DSQ20_00985.
- 3-Oxohexanoyl-[acp] <=> (3R)-3-Hydroxyhexanoyl-[acyl-carrier protein]. (3R)-3-Hydroxyhexanoyl-[acyl-carrier protein] + NADP+ <=> 3-Oxohexanoyl-[acp] + NADPH + H+ (R04953, EC 1.1.1.100). Catalysed by 3-oxoacyl-[acyl-carrier protein] reductase: DSQ20_00985.
- 3-Oxooctanoyl-[acp] <=> (3R)-3-Hydroxyoctanoyl-[acyl-carrier protein]. (3R)-3-Hydroxyoctanoyl-[acyl-carrier protein] + NADP+ <=> 3-Oxooctanoyl-[acp] + NADPH + H+ (R04536, EC 1.1.1.100). Catalysed by 3-oxoacyl-[acyl-carrier protein] reductase: DSQ20_00985.
- 3-Oxodecanoyl-[acp] <=> (3R)-3-Hydroxydecanoyl-[acyl-carrier protein]. (3R)-3-Hydroxydecanoyl-[acyl-carrier protein] + NADP+ <=> 3-Oxodecanoyl-[acp] + NADPH (R04534, EC 1.1.1.100). Catalysed by 3-oxoacyl-[acyl-carrier protein] reductase: DSQ20_00985.
- 3-Oxododecanoyl-[acp] <=> (3R)-3-Hydroxydodecanoyl-[acyl-carrier protein]. (3R)-3-Hydroxydodecanoyl-[acyl-carrier protein] + NADP+ <=> 3-Oxododecanoyl-[acp] + NADPH + H+ (R04964, EC 1.1.1.100). Catalysed by 3-oxoacyl-[acyl-carrier protein] reductase: DSQ20_00985.
- 3-Oxotetradecanoyl-[acp] <=> (3R)-3-Hydroxytetradecanoyl-[acyl-carrier protein]. (3R)-3-Hydroxytetradecanoyl-[acyl-carrier protein] + NADP+ <=> 3-Oxotetradecanoyl-[acp] + NADPH + H+ (R04566, EC 1.1.1.100). Catalysed by 3-oxoacyl-[acyl-carrier protein] reductase: DSQ20_00985.
- 3-Oxohexadecanoyl-[acp] <=> (3R)-3-Hydroxypalmitoyl-[acyl-carrier protein]. (3R)-3-Hydroxypalmitoyl-[acyl-carrier protein] + NADP+ <=> 3-Oxohexadecanoyl-[acp] + NADPH + H+ (R04543, EC 1.1.1.100). Catalysed by 3-oxoacyl-[acyl-carrier protein] reductase: DSQ20_00985.
- 3-Oxoacyl-[acyl-carrier protein] <=> (3R)-3-Hydroxyacyl-[acyl-carrier protein]. (3R)-3-Hydroxyacyl-[acyl-carrier protein] + NADP+ <=> 3-Oxoacyl-[acyl-carrier protein] + NADPH + H+ (R02767, EC 1.1.1.100). Catalysed by 3-oxoacyl-[acyl-carrier protein] reductase: DSQ20_00985.
- 3-Oxostearoyl-[acp] <=> (3R)-3-Hydroxyoctadecanoyl-[acyl-carrier protein]. 3-Oxostearoyl-[acp] + NADPH + H+ <=> (3R)-3-Hydroxyoctadecanoyl-[acyl-carrier protein] + NADP+ (R07763, EC 1.1.1.100). Catalysed by 3-oxoacyl-[acyl-carrier protein] reductase: DSQ20_00985.
